Fructose and mannose metabolism - Ralstonia solanacearum PSI07
KEGG pathway rsl00051
Organism: Ralstonia solanacearum PSI07 (Prokaryotes > Bacteria > Betaproteobacteria > Ralstonia)
The steps and any description are KEGG's general ones. This genome's genes are matched to them by orthology.
Class: Metabolism > Carbohydrate metabolism

GDP-Man biosynthesis, Fru-6P => GDP-Man (module M01000, complete in this genome):
(1) D-Fructose 6-phosphate <=> D-Mannose 6-phosphate. D-Mannose 6-phosphate <=> D-Fructose 6-phosphate (R00772, EC 5.3.1.8). Catalysed by mannose-1-phosphate guanylyltransferase / mannose-6-phosphate isomerase: cpsB (RPSI07_2503).
(2) D-Mannose 6-phosphate <=> D-Mannose 1-phosphate (R01818, EC 5.4.2.8). Catalysed by phosphomannomutase / phosphoglucomutase: cpsG (RPSI07_2659).
(3) D-Mannose 1-phosphate => GDP-mannose. GTP + D-Mannose 1-phosphate <=> Diphosphate + GDP-mannose (R00885, EC 2.7.7.13). Catalysed by mannose-1-phosphate guanylyltransferase / mannose-6-phosphate isomerase: cpsB.

GDP-6-deoxy-Tal biosynthesis, GDP-Man => GDP-6-deoxy-Tal (module M01019, complete in this genome):
(1) GDP-mannose => GDP-4-dehydro-6-deoxy-D-mannose. GDP-mannose <=> GDP-4-dehydro-6-deoxy-D-mannose + H2O (R00888, EC 4.2.1.47). Catalysed by GDPmannose 4,6-dehydratase: gmd (RPSI07_2510).
(2) GDP-4-dehydro-6-deoxy-D-mannose => GDP-6-deoxy-D-talose. GDP-6-deoxy-D-talose + NAD+ <=> GDP-4-dehydro-6-deoxy-D-mannose + NADH + H+ (R03396, EC 1.1.1.135). Catalysed by GDP-6-deoxy-D-talose 4-dehydrogenase: RPSI07_2511. Alternatively: GDP-6-deoxy-D-talose + NADP+ <=> GDP-4-dehydro-6-deoxy-D-mannose + NADPH + H+ (R03398, EC 1.1.1.135). Catalysed by GDP-6-deoxy-D-talose 4-dehydrogenase: RPSI07_2511.

Further reactions:
- D-Fructose => D-Fructose 6-phosphate. ATP + D-Fructose <=> ADP + D-Fructose 6-phosphate (R00760, EC 2.7.1.4). Catalysed by fructokinase: frcK (RPSI07_mp1096).
- D-Fructose 1,6-bisphosphate => D-Fructose 6-phosphate. D-Fructose 1,6-bisphosphate + H2O <=> D-Fructose 6-phosphate + Orthophosphate (R00762, EC 3.1.3.11). Catalysed by fructose-1,6-bisphosphatase I: fbp (RPSI07_1307).
- D-Fructose 1,6-bisphosphate <=> D-Glyceraldehyde 3-phosphate. D-Fructose 1,6-bisphosphate <=> Glycerone phosphate + D-Glyceraldehyde 3-phosphate (R01068, EC 4.1.2.13). Catalysed by fructose-bisphosphate aldolase, class II: fbaA (RPSI07_2780).
- D-Glyceraldehyde 3-phosphate <=> Glycerone phosphate (R01015, EC 5.3.1.1). Catalysed by triosephosphate isomerase (TIM): tpiA (RPSI07_1365).
- D-Fructose 1-phosphate <=> Glycerone phosphate + D-Glyceraldehyde (R02568, EC 4.1.2.13). Catalysed by fructose-bisphosphate aldolase, class II: fbaA.
- D-Fructose 1-phosphate => D-Fructose 1,6-bisphosphate. ATP + D-Fructose 1-phosphate <=> ADP + D-Fructose 1,6-bisphosphate (R13203, EC 2.7.1.56). Catalysed by 1-phosphofructokinase: fruK (RPSI07_0643).
- D-Fructose => D-Fructose 1-phosphate. Protein N(pi)-phospho-L-histidine + D-Fructose <=> Protein histidine + D-Fructose 1-phosphate (R03232, EC 2.7.1.202). Catalysed by fructose PTS system EIIBC or EIIC component: fruA (RPSI07_0642).
- D-Mannose => D-Mannose 6-phosphate. Protein N(pi)-phospho-L-histidine + D-Mannose <=> Protein histidine + D-Mannose 6-phosphate (R02630, EC 2.7.1.191). Catalysed by mannose PTS system EIIA component: RPSI07_3063.
- 2,4-Diketo-3-deoxy-L-fuconate => (S)-Lactate. 2,4-Diketo-3-deoxy-L-fuconate + H2O <=> (S)-Lactate + Pyruvate (R10691, EC 3.7.1.26). Catalysed by 2,4-didehydro-3-deoxy-L-rhamnonate hydrolase: RPSI07_2934.

Modules complete in this genome:
- GDP-Man biosynthesis, Fru-6P => GDP-Man (M01000)
- GDP-6-deoxy-Tal biosynthesis, GDP-Man => GDP-6-deoxy-Tal (M01019)
